A KEGG organism pathway
Organism: Aedes albopictus (Asian tiger mosquito) (Eukaryotes > Animals > Insects > Diptera)
Derived from the reference map by orthology, which does not show that the pathway is active here.

Reaction sequence 1:
(1) Palmitoyl-CoA => 3-Dehydrosphinganine. Palmitoyl-CoA + L-Serine <=> 3-Dehydrosphinganine + CoA + CO2 (R01281, EC 2.3.1.50). Catalysed by serine palmitoyltransferase: 109401265, 109413582, lace (109429540), Spt-I (115262731).
(2) 3-Dehydrosphinganine => Sphinganine. Sphinganine + NADP+ <=> 3-Dehydrosphinganine + NADPH + H+ (R02978, EC 1.1.1.102). Catalysed by 3-dehydrosphinganine reductase: Kdsr (109398749).
(3) Sphinganine => Dihydroceramide. Acyl-CoA + Sphinganine <=> CoA + Dihydroceramide (R06517, EC 2.3.1.291). Catalysed by sphingoid base N-palmitoyltransferase: 109432412.
(4) Dihydroceramide => N-Acylsphingosine. Dihydroceramide + 2 Ferrocytochrome b5 + Oxygen + 2 H+ <=> N-Acylsphingosine + 2 Ferricytochrome b5 + 2 H2O (R06519, EC 1.14.19.17). Catalysed by sphingolipid 4-desaturase/C4-monooxygenase: 109424709.
(5) N-Acylsphingosine => Sphingosine. N-Acylsphingosine + H2O <=> Fatty acid + Sphingosine (R01494, EC 3.5.1.23). Catalysed by alkaline ceramidase: bwa (109408103); neutral ceramidase: 109425173, CDase (109425180), 115253810.

Further reactions:
- Dihydroceramide => Sphinganine. Dihydroceramide + H2O <=> Fatty acid + Sphinganine (R06518, EC 3.5.1.23). Catalysed by neutral ceramidase: 109425173, CDase, 115253810.
- Phytoceramide => Phytosphingosine. Phytoceramide + H2O <=> Fatty acid + Phytosphingosine (R06528, EC 3.5.1.23). Catalysed by neutral ceramidase: 109425173, CDase, 115253810.
- N-Acylsphingosine <=> Sphingomyelin. N-Acylsphingosine + Phosphatidylcholine <=> Sphingomyelin + 1,2-Diacyl-sn-glycerol (R08969, EC 2.7.8.27). Catalysed by sphingomyelin synthase / ceramide phosphoethanolamine synthase / phosphatidylethanolamine phospholipase C: 109419759.
- N-Acylsphingosine => Ceramide phosphoethanolamine. Phosphatidylethanolamine + N-Acylsphingosine <=> Ceramide phosphoethanolamine + 1,2-Diacyl-sn-glycerol (R13541, EC 2.7.8.48). Catalysed by sphingomyelin synthase / ceramide phosphoethanolamine synthase / phosphatidylethanolamine phospholipase C: 109419759.
- Sphingosine => N-Acylsphingosine. Acyl-CoA + Sphingosine <=> CoA + N-Acylsphingosine (R01496, EC 2.3.1.291). Catalysed by sphingoid base N-palmitoyltransferase: 109432412.

Compounds on the reference map, across all species:
L-Serine; Palmitoyl-CoA; N-Acylsphingosine; Sphingosine; Ethanolamine phosphate; Sphingomyelin; Sphinganine; Sphinganine 1-phosphate; Glucosylceramide; Lactosylceramide; Psychosine; Galactosylceramide; 3-Dehydrosphinganine; Ceramide 1-phosphate; D-Glucosylsphingosine; Globoside; Lactosylceramide sulfate; Sphingosyl-phosphocholine; GM3; alpha-D-Galactosyl-(1->4)-beta-D-galactosyl-(1->4)-beta-D-glucosyl-(1<->1)-ceramide; N-Acetyl-D-galactosaminyl-(N-acetylneuraminyl)-D-galactosyl-D-glucosylceramide; D-Galactosyl-N-acetyl-D-galactosaminyl-(N-acetylneuraminyl)-D-galactosyl-D-glucosylceramide; Ceramide 2-aminoethylphosphonate; Ceramide phosphoethanolamine; Sphingosine 1-phosphate; Sulfatide; Digalactosylceramide; Digalactosylceramide sulfate; GM4; GA2; GA1; Dihydroceramide; Phytosphingosine; Phytoceramide; Gangliotriaosylceramide-II3 sulfate

Name of this pathway: Sphingolipid metabolism - Aedes albopictus (Asian tiger mosquito)
KEGG pathway aalb00600
Class: Metabolism > Lipid metabolism

Modules complete in this genome:
- Sphingosine biosynthesis (M00099)
- Sphingosine degradation (M00100)
- Ceramide biosynthesis (M00094)

Related pathways:
- Glycine, serine and threonine metabolism; Glycosphingolipid biosynthesis - lacto and neolacto series; Glycosphingolipid biosynthesis - globo and isoglobo series; Glycosphingolipid biosynthesis - ganglio series
